Organism: Pseudooceanicola sediminis. Proteins placed by automatic annotation (unreviewed entries).

Sub-pathway: glutaryl-CoA from L-lysine
Step 6 of 6: dihydrolipoyllysine-residue succinyltransferase (EC 2.3.1.61). Genes: DL237_07160 (A0A399J1V6)
  N(6)-[(R)-dihydrolipoyl]-L-lysyl-[protein] + succinyl-CoA = N(6)-[(R)-S(8)-succinyldihydrolipoyl]-L-lysyl-[protein] + CoA [RHEA:15213]

Pathway: L-lysine degradation via saccharopine pathway (amino-acid degradation) in Pseudooceanicola sediminis.
